Organism: Brevibacillus fortis. Proteins placed by automatic annotation (unreviewed entries).

Member: coproporphyrinogen III oxidase (coproporphyrin-forming) (EC 1.3.3.15). Genes: C7R93_13975 (A0A2P7V7D3)
  coproporphyrinogen III + 3 O2 = coproporphyrin III + 3 H2O2 [RHEA:43436]
Member: coproporphyrin ferrochelatase (EC 4.99.1.9). Genes: hemH (C7R93_13980, A0A2P7V7D7)
  Fe-coproporphyrin III + 2 H(+) = coproporphyrin III + Fe(2+) [RHEA:49572]

Pathway: protoheme biosynthesis (porphyrin-containing compound metabolism) in Brevibacillus fortis.
